Organism: Paracoccus liaowanqingii. Proteins placed by automatic annotation (unreviewed entries).

Member: fructose-bisphosphate aldolase (EC 4.1.2.13). Genes: E4L95_15495 (A0A4P7HLF0)
  beta-D-fructose 1,6-bisphosphate = D-glyceraldehyde 3-phosphate + dihydroxyacetone phosphate [RHEA:14729]

Pathway: Calvin cycle (carbohydrate biosynthesis) in Paracoccus liaowanqingii.
